Aminobenzoate degradation - Aggregatibacter aphrophilus W10433
KEGG pathway aaz00627
Organism: Aggregatibacter aphrophilus W10433 (Prokaryotes > Bacteria > other Gammaproteobacteria > Aggregatibacter)
Derived from the reference map by orthology, which does not show that the pathway is active here.
Class: Metabolism > Xenobiotics biodegradation and metabolism

[Reactions]
  Benzoyl phosphate => Benzoate. Benzoyl phosphate + H2O <=> Benzoate + Orthophosphate (R01421, EC 3.6.1.7). Catalysed by acylphosphatase: ADJ80_06535.
  Phenol => 4-Hydroxybenzoate. 4-Hydroxybenzoate <=> Phenol + CO2 (R01238, EC 4.1.1.61). Catalysed by flavin prenyltransferase: ADJ80_08780.
